Pathway: D-Amino acid metabolism - Tachysurus fulvidraco (yellow catfish)
KEGG pathway tfd00470
Organism: Tachysurus fulvidraco (yellow catfish) (Eukaryotes > Animals > Fishes > Siluriformes)
Projected from a reference pathway through KEGG orthologs, so not all of it need apply to this organism.
Class: Metabolism > Metabolism of other amino acids

## Reactions
* cis-4-Hydroxy-D-proline => 1-Pyrroline-4-hydroxy-2-carboxylate. cis-4-Hydroxy-D-proline + Oxygen <=> 1-Pyrroline-4-hydroxy-2-carboxylate + Hydrogen peroxide (R04221, EC 1.4.3.3). Catalysed by D-amino-acid oxidase: 113639688.
* D-Ornithine => 5-Amino-2-oxopentanoic acid. D-Ornithine + H2O + Oxygen <=> 5-Amino-2-oxopentanoic acid + Ammonia + Hydrogen peroxide (R02457, EC 1.4.3.3). Catalysed by D-amino-acid oxidase: 113639688.
* D-Arginine => 5-Guanidino-2-oxopentanoate. D-Arginine + H2O + Oxygen <=> 5-Guanidino-2-oxopentanoate + Ammonia + Hydrogen peroxide (R02923, EC 1.4.3.3). Catalysed by D-amino-acid oxidase: 113639688.
* D-Aspartate => Oxaloacetate. D-Aspartate + H2O + Oxygen <=> Oxaloacetate + Ammonia + Hydrogen peroxide (R00359, EC 1.4.3.1). Catalysed by D-aspartate oxidase: ddo (113659441).
* D-Glutamine => D-Glutamate. D-Glutamine + H2O <=> D-Glutamate + Ammonia (R01579, EC 3.5.1.2). Catalysed by glutaminase: glsl (113636069), gls2b (113639088), glsa (113651887), gls2a (113656294), glsb (113661266).
* D-Serine <=> Pyruvate. D-Serine <=> Pyruvate + Ammonia (R00221, EC 4.3.1.18). Catalysed by D-serine ammonia-lyase: zgc:162816 (113658924).
* D-Proline => 1-Pyrroline-2-carboxylate. D-Proline + Oxygen <=> 1-Pyrroline-2-carboxylate + Hydrogen peroxide (R02894, EC 1.4.3.3). Catalysed by D-amino-acid oxidase: 113639688.
